Organism: Prunus avium
Source: SweetcherryCyc enzyme list, placed on PMN pathways by enzyme name (computationally predicted pathway/genome database)

Reaction steps:
1. a 1-phosphatidyl-1D-myo-inositol 4,5-bisphosphate + H2O => a 1,2-diacyl-sn-glycerol + D-myo-inositol (1,4,5)-trisphosphate + H+ (EC 3.1.4.11)
   enzyme: 1-phosphatidylinositol-4,5-bisphosphate phosphodiesterase, encoded by PAV_SC0000638.1_G460.1.MK, PAV_SC0000638.1_G470.1.BR, PAV_SC0000845.1_G230.1.MK, PAV_SC0000143.1_G580.1.MK, PAV_SC0000143.1_G590.1.MK
2. a phosphatidylcholine + H2O => phosphocholine + a 1,2-diacyl-sn-glycerol + H+ (EC 3.1.4.3)
   enzyme: phosphatidylcholine phosphohydrolase, encoded by PAV_SC0000638.1_G250.1.MK, PAV_SC0000740.1_G390.1.MK, PAV_CO3988899.1_G010.1.BR, PAV_SC0000314.1_G150.1.MK, PAV_SC0000314.1_G160.1.MK, PAV_CO4077501.1_G010.1.BR, PAV_SC0000543.1_G590.1.MK
3. a phosphatidylcholine + H2O => a 1-lysophosphatidylcholine + a fatty acid + H+ (EC 3.1.1.32)
   enzyme: phospholipase A1, encoded by PAV_SC0000638.1_G540.1.BR, PAV_SC0000652.1_G540.1.MK, PAV_SC0000067.1_G140.1.MK, PAV_SC0000086.1_G220.1.MK, PAV_SC0000800.1_G190.1.MK, PAV_SC0000910.1_G640.1.MK, PAV_SC0000983.1_G240.1.MK, PAV_SC0000998.1_G610.1.MK, PAV_SC0000129.1_G1690.1.MK, PAV_SC0001287.1_G010.1.MK, PAV_SC0000200.1_G210.1.MK, PAV_SC0000200.1_G280.1.MK, PAV_SC0000240.1_G240.1.MK, PAV_SC0001615.1_G030.1.MK, PAV_SC0001774.1_G010.1.MK, PAV_SC0000376.1_G780.1.MK, PAV_CO4024681.1_G010.1.BR, PAV_SC0002271.1_G060.1.MK, PAV_SC0000549.1_G1130.1.MK, PAV_SC0000549.1_G1140.1.BR, PAV_SC0000549.1_G840.1.MK, PAV_SC0002893.1_G240.1.MK, PAV_SC0003135.1_G030.1.MK, PAV_SC0000037.1_G150.1.MK
4. a phosphatidylcholine + H2O => a 2-lysophosphatidylcholine + a fatty acid + H+ (EC 3.1.1.4)
   enzyme: phosphatidylcholine sn-2 acylhydrolase, encoded by PAV_SC0000638.1_G540.1.BR, PAV_SC0000652.1_G540.1.MK, PAV_SC0000057.1_G120.1.BR, PAV_SC0006826.1_G010.1.MK, PAV_SC0000700.1_G930.1.BR, PAV_SC0000071.1_G910.1.BR, PAV_SC0000084.1_G200.1.MK, PAV_SC0000912.1_G180.1.MK, PAV_SC0000998.1_G610.1.MK, PAV_SC0000129.1_G1690.1.MK, PAV_SC0001156.1_G010.1.BR, PAV_SC0001248.1_G080.1.MK, PAV_SC0000212.1_G1470.1.MK, PAV_SC0001715.1_G030.1.MK, PAV_SC0001715.1_G050.1.BR, PAV_SC0000311.1_G470.1.BR, PAV_SC0000396.1_G660.1.MK, PAV_SC0002271.1_G060.1.MK, PAV_CO4059939.1_G010.1.BR, PAV_SC0002588.1_G070.1.BR, PAV_SC0002588.1_G090.1.BR, PAV_SC0000543.1_G230.1.MK
5. a phosphatidylcholine + H2O => a phosphatidate + choline + H+ (EC 3.1.4.4)
   enzyme: phosphatidylcholine cholineesterase, encoded by PAV_SC0006631.1_G030.1.MK, PAV_SC0006781.1_G040.1.MK, PAV_SC0000704.1_G890.1.MK, PAV_SC0007796.1_G180.1.MK, PAV_SC0000813.1_G130.1.MK, PAV_SC0000890.1_G390.1.MK, PAV_SC0000907.1_G860.1.MK, PAV_SC0000107.1_G290.1.MK, PAV_SC0001015.1_G070.1.MK, PAV_SC0001196.1_G590.1.MK, PAV_SC0000174.1_G1290.1.MK, PAV_SC0000183.1_G300.1.MK, PAV_SC0001406.1_G240.1.MK, PAV_SC0000595.1_G140.1.BR

Genes (67): PAV_SC0000638.1_G460.1.MK, PAV_SC0000638.1_G470.1.BR, PAV_SC0000845.1_G230.1.MK, PAV_SC0000143.1_G580.1.MK, PAV_SC0000143.1_G590.1.MK, PAV_SC0000638.1_G250.1.MK, PAV_SC0000740.1_G390.1.MK, PAV_CO3988899.1_G010.1.BR, PAV_SC0000314.1_G150.1.MK, PAV_SC0000314.1_G160.1.MK, PAV_CO4077501.1_G010.1.BR, PAV_SC0000543.1_G590.1.MK, PAV_SC0000638.1_G540.1.BR, PAV_SC0000652.1_G540.1.MK, PAV_SC0000067.1_G140.1.MK, PAV_SC0000086.1_G220.1.MK, PAV_SC0000800.1_G190.1.MK, PAV_SC0000910.1_G640.1.MK, PAV_SC0000983.1_G240.1.MK, PAV_SC0000998.1_G610.1.MK, PAV_SC0000129.1_G1690.1.MK, PAV_SC0001287.1_G010.1.MK, PAV_SC0000200.1_G210.1.MK, PAV_SC0000200.1_G280.1.MK, PAV_SC0000240.1_G240.1.MK, DGL, PAV_SC0001774.1_G010.1.MK, PAV_SC0000376.1_G780.1.MK, PAV_CO4024681.1_G010.1.BR, PAV_SC0002271.1_G060.1.MK, PAV_SC0000549.1_G1130.1.MK, PAV_SC0000549.1_G1140.1.BR, PLA-I{BETA]2, PAV_SC0002893.1_G240.1.MK, DLAH, DSEL, PAV_SC0000057.1_G120.1.BR, PAV_SC0006826.1_G010.1.MK, PAV_SC0000700.1_G930.1.BR, PAV_SC0000071.1_G910.1.BR, PAV_SC0000084.1_G200.1.MK, PAV_SC0000912.1_G180.1.MK, PAV_SC0001156.1_G010.1.BR, PAV_SC0001248.1_G080.1.MK, PAV_SC0000212.1_G1470.1.MK, PAV_SC0001715.1_G030.1.MK, PAV_SC0001715.1_G050.1.BR, PAV_SC0000311.1_G470.1.BR, PAV_SC0000396.1_G660.1.MK, PAV_CO4059939.1_G010.1.BR, PAV_SC0002588.1_G070.1.BR, PAV_SC0002588.1_G090.1.BR, PAV_SC0000543.1_G230.1.MK, PAV_SC0006631.1_G030.1.MK, PAV_SC0006781.1_G040.1.MK, PAV_SC0000704.1_G890.1.MK, PAV_SC0007796.1_G180.1.MK, PAV_SC0000813.1_G130.1.MK, PAV_SC0000890.1_G390.1.MK, PAV_SC0000907.1_G860.1.MK, PAV_SC0000107.1_G290.1.MK, PAV_SC0001015.1_G070.1.MK, PAV_SC0001196.1_G590.1.MK, PAV_SC0000174.1_G1290.1.MK, PAV_SC0000183.1_G300.1.MK, PAV_SC0001406.1_G240.1.MK, PAV_SC0000595.1_G140.1.BR

This is the pathway phospholipases

Identifier: LIPASYN-PWY
Synonyms: phospholipase pathway
Pathway class: Fatty Acid and Lipid Degradation; Metabolic Clusters
Evidence in the reference record: computational

Summary (from the reference record of this pathway):
Phospholipases hydrolyze phospholipids, and are ubiquitous in all organisms. In plants, at least four types of phospholipases have been reported including phospholipase A1 (PLA1), phospholipase A2 (PLA2), phospholipase C (PLC), and phospholipase D (PLD). PLAs are directly implicated in the removal of unusual fatty acids from phospholipids for their integration into triacylglycerol. PLAs are also involved in plant signal transduction, such as responding to auxin stimulation of growth, pathogen and elicitor (reviewed in[PMID 15130548]). PLCs hydrolyze phosphotidylinositol 4,5-bisphosphate (PIP2) to inositol 1,4,5-triphosphate and diacylglycerol, and are thus important in secondary messenger pathways[PMID 11377433]. Broad physiological activities have been postulated for PLDs, including plant responses to abscisic acid, ethylene, wounding, pathogen elicitation, seed germination, water loss, and nodulation[PMID 11706190]. PLA1 and PLA2 specifically hydrolyze the sn-1 and sn-2 acyl ester bond of phospholipids, respectively. In addition to PLA, phospholipase B (PLB) sequentially removes both sn-1 and sn-2 acyl groups of phospholipids.
